Prephenate biosynthesis in Coffea canephora

Class: Metabolic intermediate biosynthesis. Proteins placed by automatic annotation (unreviewed entries).

Sub-pathway: prephenate from chorismate
Step 1 of 1: chorismate mutase (EC 5.4.99.5). Genes: GSCOC_T00039621001 (A0A068U199), GSCOC_T00011895001 (A0A068VBF7)
  chorismate = prephenate [RHEA:13897]
